Reactions with no subsystem in Loktanella tamlensis DSM 26879
Subsystem of EMBL GEMs Loktanella tamlensis DSM 26879, a genome-scale metabolic model of Loktanella tamlensis DSM 26879. It holds 14 reactions and 12 genes.

reaction | equation | compartment | EC | gene rule | PMID
Alcohol dehydrogenase (propanol) | NAD+ + 1-Propanol <=> H+ + NADH + Propanal | cytosol | 1.1.1.202 | WP_090201801.1 | -
Arsenate reductase (thioredoxin) | Arsenate + Reduced thioredoxin => Arsenite + H2O + Oxidized thioredoxin | cytosol | 1.20.4.4 | WP_090200994.1 | -
3 hydroxyacyl CoA dehydratase  3 hydroxydodecanoyl CoA | (S)-3-Hydroxydodecanoyl-CoA <=> H2O + Trans Dodec 2 enoyl CoA | cytosol | - | WP_090201548.1 | -
Glutaredoxin reductase | Glutaredoxin (oxidized) + 2 Reduced glutathione => Glutaredoxin (reduced) + Oxidized glutathione | cytosol | 1.8.4.2 | WP_090201567.1 | -
SCYSSL | 2 Reduced glutathione + S-Sulfo-L-cysteine <=> L-Cysteine + Oxidized glutathione + H+ + Sulfite | cytosol | - | - | -
Biomass reaction | 0.000215957 10-Formyltetrahydrofolate + 0.497466 L-Alanine + 0.000215957 S-Adenosyl-L-methionine + 0.286451 L-Arginine + 0.233442 L-Asparagine + 0.233442 L-Aspartate + 52.4155 ATP + 0.00504062 Calcium + 0.00504062 Chloride + 0.000557809 CoA + 9.68419e-05 Co2+ + 0.129292 CTP + 0.000686609 Cu2+ + 0.0886878 L-Cysteine + 0.0253397 DATP + 0.0261638 DCTP + 0.0261638 DGTP + 0.0253397 DTTP + 0.000215957 FAD + 0.00650293 Fe2+ + 0.00756142 Fe3+ + 0.254849 L-Glutamine + 0.254849 L-Glutamate + 0.59329 Glycine + 0.208303 GTP + 47.0666 H2O + 0.0917461 L-Histidine + 0.281354 L-Isoleucine + 0.189029 Potassium + 0.436303 L-Leucine + 0.332324 L-Lysine + 0.148832 L-Methionine + 0.00840103 Magnesium + 0.000215957 5,10-Methylenetetrahydrofolate + 0.000669178 Mn2+ + 9.68419e-05 Menaquinol 8 + 0.00177318 NAD+ + 0.000432883 NADP+ + 0.179414 L-Phenylalanine + 0.214074 L-Proline + 0.000215957 Pyridoxal 5'-phosphate + 0.000215957 Riboflavin + 0.208977 L-Serine + 0.004201 Sulfate + 0.000215957 5,6,7,8-Tetrahydrofolate + 0.000215957 Thiamine diphosphate + 0.245675 L-Threonine + 0.0550478 L-Tryptophan + 0.133541 L-Tyrosine + 0.0968419 Undecaprenyl-diphospho-N-acetylmuramoyl-(N-acetylglucosamine)-L-ala-D-glu-meso-2,6-diaminopimeloyl-D-ala-D-ala + 0.139553 UTP + 0.409798 L-Valine + 0.000330231 Zinc => 52.2462 ADP + 52.2462 H+ + 52.242 Phosphate + 0.749462 Diphosphate | cytosol | - | - | -
3 hydroxyacyl CoA dehydrogenase  acetoacetyl CoA | Acetoacetyl-CoA + H+ + NADH <=> NAD+ + S 3 Hydroxybutyryl CoA | cytosol | - | WP_090201515.1 | -
3 hydroxyacyl CoA dehydratase  3 hydroxybutanoyl CoA | S 3 Hydroxybutyryl CoA <=> Crotonoyl-CoA + H2O | cytosol | - | WP_090201548.1 | -
Acetohydroxy acid isomeroreductase | (S)-2-Acetolactate + H+ + NADPH => (R)-2,3-Dihydroxy-3-methylbutanoate + NADP+ | cytosol | 1.1.1.86 | WP_090199234.1 | -
Phosphoglucosamine mutase | D-Glucosamine 6-phosphate => D-Glucosamine 1-phosphate | cytosol | 5.4.2.10 | WP_090201381.1 | -
Phosphoglycerate kinase | 3-Phospho-D-glyceroyl phosphate + ADP <=> 3-Phospho-D-glycerate + ATP | cytosol | - | WP_090198732.1 | -
Phosphoglycerate mutase | 3-Phospho-D-glycerate <=> D-Glycerate 2-phosphate | cytosol | 5.4.2.12 | WP_090195169.1 or WP_090199950.1 | -
Succinyldiaminopimelate transaminase | L-Glutamate + N-Succinyl-2-L-amino-6-oxoheptanedioate => 2-Oxoglutarate + N-Succinyl-LL-2,6-diaminoheptanedioate | cytosol | 2.6.1.17 | WP_090200276.1 | -
Xylose isomerase | D-Fructose => D-Glucose | cytosol | 5.3.1.5 | WP_090197144.1 | -